Cell cycle organisation > cell cycle control > cyclin-dependent regulation > cyclin activities > cyclin (CYCT)
Utricularia gibba, MapMan bin assignment (PLAZA 5.0)

Identifier: 13.1.1.1.9
Parent bin: Cell cycle organisation > cell cycle control > cyclin-dependent regulation > cyclin activities

Genes assigned to this bin (4):
- unitig_62.g23671
- unitig_748.g8341
- unitig_748.g8546
- unitig_52.g17174
